Organism: Amborella trichopoda
Source: MapMan bin assignment (PLAZA 5.0)

Genes assigned to this bin (2):
- ATR0686G225
- ATR0712G007

MapMan bin: Cytoskeleton organisation > microfilament network > actin polymerisation > fimbrin actin-crosslinking factor
Identifier: 20.2.2.4
Parent bin: Cytoskeleton organisation > microfilament network > actin polymerisation
